Klebsiella pneumoniae 50595

Carbohydrate-active enzymes of this genome, by CAZy family (locus or protein name [GenBank protein]).
Taxonomy ID: 573
Lineage: cellular organisms; Bacteria; Pseudomonadati; Pseudomonadota; Gammaproteobacteria; Enterobacterales; Enterobacteriaceae; Klebsiella; complex; Klebsiella pneumoniae
Glycoside Hydrolases (GH) in 72 proteins; GlycosylTransferases (GT) in 42 proteins; Polysaccharide Lyases (PL) in 1 proteins; Carbohydrate Esterases (CE) in 5 proteins; Carbohydrate-Binding Modules (CBM) in 13 proteins

GH1 (8): HB637_11090 [QIR49620.1]; HB637_24310 [QIR52020.1]; HB637_17300 [QIR50752.1]; HB637_20645 (AscB) [QIR51341.1]; HB637_23360 [QIR51838.1]; HB637_23445 [QIR51854.1]; HB637_24735 [QIR52097.1]; HB637_21975 [QIR51585.1]
GH2 (1): HB637_15315 [QIR50389.1]
GH3 (2): HB637_12620 (NagZ) [QIR49896.1]; HB637_20605 (BglX) [QIR51333.1]
GH4 (7): HB637_02175 [QIR47988.1]; HB637_05045 [QIR48510.1]; HB637_04305 [QIR48374.1]; HB637_01800 [QIR47921.1]; HB637_15770 [QIR50474.1]; HB637_13770 [QIR50108.1]; HB637_13325 [QIR50029.1]
GH5+CBM35 (1): HB637_23450 [QIR51855.1]
GH8 (2): HB637_01090 (BcsZ) [QIR47787.1]; HB637_01130 [QIR47794.1]
GH13 (4): HB637_01375 [QIR47840.1]; HB637_05055 (TreC) [QIR48512.1]; HB637_19845 (AmyA) [QIR51200.1]; HB637_16640 [QIR50628.1]
GH18 (1): HB637_13105 [QIR49987.1]
GH19 (1): HB637_22040 [QIR51598.1]
GH23 (6): HB637_03995 [QIR48315.1]; HB637_06090 (SltY) [QIR48696.1]; HB637_19200 (EmtA) [QIR51083.1]; HB637_22560 (MltF) [QIR51695.1]; HB637_25080 (MltC) [QIR52162.1]; HB637_14095 [QIR50164.1]
GH23+CBM50+CBM50 (1): HB637_07350 (MltD) [QIR48927.1]
GH24 (3): HB637_08915 [QIR49223.1]; HB637_11375 [QIR49672.1]; HB637_14000 [QIR50148.1]
GH31 (2): HB637_01810 (YicI) [QIR47923.1]; HB637_11115 [QIR49625.1]
GH32 (2): HB637_09270 [QIR49291.1]; HB637_24370 [QIR52731.1]
GH33 (1): HB637_15440 [QIR50411.1]
GH36 (1): HB637_02755 [QIR48096.1]
GH37 (2): HB637_01025 (TreF) [QIR47776.1]; HB637_19190 [QIR51081.1]
GH39 (1): HB637_20320 [QIR51279.1]
GH42 (1): HB637_08465 [QIR49138.1]
GH43 (1): HB637_06755 [QIR48824.1]
GH43+CBM91 (2): HB637_05390 [QIR48572.1]; HB637_25520 [QIR52237.1]
GH53 (1): HB637_08460 [QIR49137.1]
GH77 (1): HB637_00605 (MalQ) [QIR47694.1]
GH78 (2): HB637_16565 [QIR50615.1]; HB637_16910 [QIR50678.1]
GH102 (1): HB637_23950 (MltA) [QIR51953.1]
GH103 (1): HB637_23270 (MltB) [QIR51820.1]
GH105 (1): HB637_19680 [QIR51173.1]
GH186 (2): HB637_12410 (MdoG) [QIR49861.1]; HB637_17210 [QIR50734.1]
GHnc (8): HB637_01370 [QIR47839.1]; HB637_27315 [QIR52829.1]; HB637_13715 [QIR50098.1]; HB637_25340 [QIR52205.1]; HB637_27720 [QIR52898.1]; HB637_29625 [QIR53223.1]; HB637_27985 [QIR52947.1]; HB637_12575 (YceG) [QIR49888.1]
GT2 (10): HB637_01150 (BcsA) [QIR47797.1]; HB637_04370 (PgaC) [QIR48387.1]; HB637_01505 [QIR47863.1]; HB637_12415 (MdoH) [QIR49862.1]; HB637_01570 [QIR47876.1]; HB637_00910 (ArnC) [QIR47753.1]; HB637_01580 [QIR47878.1]; HB637_20215 [QIR51259.1]; HB637_01100 (BcsA) [QIR52502.1]; HB637_20225 [QIR51261.1]
GT4 (6): HB637_01565 [QIR47875.1]; HB637_01560 [QIR47874.1]; HB637_20325 [QIR51280.1]; HB637_20220 [QIR51260.1]; HB637_20300 [QIR51275.1]; HB637_20310 [QIR51277.1]
GT5 (1): HB637_00655 (GlgA) [QIR47704.1]
GT9 (5): HB637_01530 (RfaC) [QIR47868.1]; HB637_01525 (RfaF) [QIR47867.1]; HB637_01545 [QIR47871.1]; HB637_01555 (RfaQ) [QIR47873.1]; HB637_12990 [QIR52611.1]
GT19 (1): HB637_07195 (LpxB) [QIR48904.1]
GT20 (1): HB637_19695 (OtsA) [QIR51176.1]
GT26 (1): HB637_03220 (RffM) [QIR48180.1]
GT28 (1): HB637_06655 (MurG) [QIR48804.1]
GT30 (1): HB637_01575 (WaaA) [QIR47877.1]
GT35 (2): HB637_00650 (GlgP) [QIR47703.1]; HB637_00610 (MalP) [QIR47695.1]
GT51 (4): HB637_00510 (MrcA) [QIR47675.1]; HB637_07040 (MrcB) [QIR48874.1]; HB637_22395 (PbpC) [QIR51663.1]; HB637_26555 (MtgA) [QIR52430.1]
GT56 (1): HB637_03210 [QIR48178.1]
GT73 (1): HB637_01535 [QIR47869.1]
GT83 (1): HB637_00895 (ArnT) [QIR47750.1]
GT111+GT8 (1): HB637_20235 [QIR51263.1]
GT119 (2): HB637_06650 (FtsW) [QIR48803.1]; HB637_10160 (MrdB) [QIR49461.1]
GT120 (1): HB637_03215 (WzyE) [QIR48179.1]
GT121 (1): HB637_01540 [QIR47870.1]
PL22 (1): HB637_24405 [QIR52037.1]
CE4 (1): HB637_16345 (PuuE) [QIR50577.1]
CE4+GH153 (1): HB637_04375 (PgaB) [QIR48388.1]
CE8 (1): HB637_10780 [QIR49559.1]
CE9 (1): HB637_10320 (NagA) [QIR49483.1]
CE11 (1): HB637_06685 (LpxC) [QIR48810.1]
CBM34+GH13 (1): HB637_08005 (MalZ) [QIR49048.1]
CBM41+CBM48+GH13 (1): HB637_07020 (PulA) [QIR48871.1]
CBM48+GH13 (2): HB637_00665 (GlgX) [QIR47706.1]; HB637_00670 (GlgB) [QIR47707.1]
CBM50 (4): HB637_19590 (MepM) [QIR51155.1]; HB637_23625 (NlpD) [QIR51890.1]; HB637_24660 [QIR52083.1]; HB637_15990 (LysM) [QIR50512.1]